Tricarboxylic acid cycle in Palleronia marisminoris

Class: Carbohydrate metabolism. Proteins placed by automatic annotation (unreviewed entries).

Sub-pathway: isocitrate from oxaloacetate
Step 1 of 2: citrate synthase (unknown stereospecificity) (EC 2.3.3.16); citrate (Si)-synthase (EC 2.3.3.1). Genes: gltA (PAM7066_00472, A0A1Y5RL33)
  oxaloacetate + acetyl-CoA + H2O = citrate + CoA + H(+) [RHEA:16845]
Step 2 of 2: aconitate hydratase (EC 4.2.1.3); 2-methylisocitrate dehydratase (EC 4.2.1.99). Genes: acnA (PAM7066_00525, A0A1Y5RLC8)
  citrate = D-threo-isocitrate [RHEA:10336]
  (2S,3R)-3-hydroxybutane-1,2,3-tricarboxylate = 2-methyl-cis-aconitate + H2O [RHEA:17941]

Sub-pathway: succinate from succinyl-CoA (ligase route)
Step 1 of 1: succinate--CoA ligase (ADP-forming) (EC 6.2.1.5); succinate--CoA ligase (GDP-forming) (EC 6.2.1.4). Genes: sucD (PAM7066_00990, A0A1Y5RUQ1)
  succinate + ATP + CoA = succinyl-CoA + ADP + phosphate [RHEA:17661]
  GTP + succinate + CoA = succinyl-CoA + GDP + phosphate [RHEA:22120]
Step 1 of 1: succinate--CoA ligase (ADP-forming) (EC 6.2.1.5); succinate--CoA ligase (GDP-forming) (EC 6.2.1.4); malate--CoA ligase (EC 6.2.1.9). Genes: sucC (PAM7066_00988, A0A1Y5RUN0)
  succinate + ATP + CoA = succinyl-CoA + ADP + phosphate [RHEA:17661]
  GTP + succinate + CoA = succinyl-CoA + GDP + phosphate [RHEA:22120]
  (S)-malate + ATP + CoA = (S)-malyl-CoA + ADP + phosphate [RHEA:26193]

Sub-pathway: fumarate from succinate (eukaryal route)
Step 1 of 1: succinate dehydrogenase (EC 1.3.5.1). Genes: sdhA (PAM7066_00979, A0A1Y5RV11), sdhB (PAM7066_00975, A0A1Y5RWE7)
  a quinone + succinate = fumarate + a quinol [RHEA:40523]

Sub-pathway: (S)-malate from fumarate
Step 1 of 1: fumarate hydratase (EC 4.2.1.2). Genes: fumC (PAM7066_02884, A0A1Y5T9B7)
  (S)-malate = fumarate + H2O [RHEA:12460]
